D-alanine biosynthesis in Streptomyces griseoloalbus

Class: Amino-acid biosynthesis. Proteins placed by automatic annotation (unreviewed entries).

Sub-pathway: D-alanine from L-alanine
Step 1 of 1: alanine racemase (EC 5.1.1.1). Genes: FHS32_000868 (A0A7W8BIX5)
  L-alanine = D-alanine [RHEA:20249]
